Drug metabolism in Bacteroides pectinophilus ATCC 43243
Subsystem of AGORA2 Bacteroides pectinophilus ATCC 43243, a genome-scale metabolic model of Bacteroides pectinophilus ATCC 43243, version 2.01. It holds 4 reactions and 2 genes.

- Chloramphenicol + H+ + NADPH <-> H2O + NADP+ + Nitrosochloramphenicol in the cytosol. Chloramphenicol Microbiota nitroreduction, encoded by 483218.5.1417.peg.
- Clonazepam + 3 H+ + 3 NADPH <-> 7-Aminoclonazepam + 2 H2O + 3 NADP+ in the cytosol. Clonazepam Microbiota nitroreduction, encoded by 483218.5.1417.peg.
- Gemcitabine + H2O + H+ -> 2,2-Difluorodeoxyuridine + Ammonium in the cytosol. Cytidine Deaminase (Gemcitabine), encoded by 483218.5.2527.peg.
- 3 H+ + 3 NADPH + Nitrazepam, Benzalin, Neozepam <-> 7-Amino Nitrozepam + 2 H2O + 3 NADP+ in the cytosol. Nitrazepam Microbiota nitroreduction, encoded by 483218.5.1417.peg.

Genes: 483218.5.1417.peg, 483218.5.2527.peg